Carbohydrate-active enzymes of one genome, by CAZy family (locus or protein name [GenBank protein]).
Glycoside Hydrolases (GH) in 44 proteins; GlycosylTransferases (GT) in 42 proteins; Carbohydrate Esterases (CE) in 4 proteins; Carbohydrate-Binding Modules (CBM) in 8 proteins

GH1 (3): HHJ43_11940 [QJF84472.1]; HHJ43_04695 (BglA) [QJF83160.1]; HHJ43_05795 (AscB) [QJF83364.1]
GH2 (3): HHJ43_11300 (UidA) [QJF84373.1]; HHJ43_18205 (LacZ) [QJF85607.1]; HHJ43_03270 (EbgA) [QJF82908.1]
GH3 (2): HHJ43_14130 (NagZ) [QJF84863.1]; HHJ43_08595 (BglX) [QJF83883.1]
GH4 (3): HHJ43_21680 (MelA) [QJF86222.1]; HHJ43_00105 [QJF82317.1]; HHJ43_10680 (CelF) [QJF84258.1]
GH8 (1): HHJ43_01040 (BcsZ) [QJF82484.1]
GH13 (3): HHJ43_21050 (TreC) [QJF86104.1]; HHJ43_09700 (AmyA) [QJF84076.1]; HHJ43_00825 (MalS) [QJF82444.1]
GH23 (4): HHJ43_04290 (MltC) [QJF86660.1]; HHJ43_06510 (MltF) [QJF83485.1]; HHJ43_13460 (EmtA) [QJF84742.1]; HHJ43_19995 (SltY) [QJF85926.1]
GH23+CBM50+CBM50 (1): HHJ43_18830 (MltD) [QJF85713.1]
GH24 (2): HHJ43_11650 [QJF84438.1]; HHJ43_14825 (RrrD) [QJF84991.1]
GH25 (1): HHJ43_08745 [QJF83913.1]
GH31 (2): HHJ43_00305 (YicI) [QJF82350.1]; HHJ43_23040 (YihQ) [QJF86457.1]
GH37 (2): HHJ43_13410 (TreA) [QJF84733.1]; HHJ43_01100 (TreF) [QJF82496.1]
GH63 (1): HHJ43_03250 (YgjK) [QJF82904.1]
GH73 (1): HHJ43_14265 (FlgJ) [QJF84890.1]
GH77 (1): HHJ43_01680 (MalQ) [QJF82605.1]
GH102 (1): HHJ43_05240 (MltA) [QJF83259.1]
GH103 (1): HHJ43_05875 (MltB) [QJF83379.1]
GH104 (1): HHJ43_13830 [QJF84806.1]
GH106 (1): HHJ43_22395 [QJF86347.1]
GH127 (1): HHJ43_00750 [QJF82429.1]
GH186 (2): HHJ43_14425 (MdoG) [QJF86756.1]; HHJ43_12550 (OpgD) [QJF84575.1]
GHnc (4): HHJ43_05005 [QJF83217.1]; HHJ43_06110 [QJF83420.1]; HHJ43_00830 [QJF82445.1]; HHJ43_14180 (YceG) [QJF84873.1]
GT2 (9): HHJ43_18125 [QJF85593.1]; HHJ43_08990 (WcaE) [QJF83957.1]; HHJ43_08970 (WcaA) [QJF83953.1]; HHJ43_01030 (BcsA) [QJF82482.1]; HHJ43_07950 (ArnC) [QJF83758.1]; HHJ43_00550 (WaaH) [QJF82394.1]; HHJ43_09125 [QJF83980.1]; HHJ43_14420 (MdoH) [QJF84920.1]; HHJ43_09090 [QJF83975.1]
GT4 (7): HHJ43_00475 (RfaG) [QJF82382.1]; HHJ43_09045 (WcaL) [QJF83966.1]; HHJ43_09015 (WcaI) [QJF83960.1]; HHJ43_09100 [QJF83976.1]; HHJ43_07025 [QJF83586.1]; HHJ43_08980 (WcaC) [QJF83955.1]; HHJ43_00490 (WaaB) [QJF82385.1]
GT5 (1): HHJ43_01610 (GlgA) [QJF82593.1]
GT8 (1): HHJ43_00495 (WaaO) [QJF82386.1]
GT9 (4): HHJ43_00530 (RfaF) [QJF82390.1]; HHJ43_00515 [QJF82387.1]; HHJ43_00470 (RfaQ) [QJF82381.1]; HHJ43_00525 (RfaC) [QJF82389.1]
GT19 (1): HHJ43_18985 (LpxB) [QJF85737.1]
GT20 (1): HHJ43_09860 (OtsA) [QJF84103.1]
GT26 (1): HHJ43_23545 (RffM) [QJF86547.1]
GT28 (1): HHJ43_19440 (MurG) [QJF85826.1]
GT30 (1): HHJ43_00465 (WaaA) [QJF82380.1]
GT35 (2): HHJ43_01615 (GlgP) [QJF82594.1]; HHJ43_01675 (MalP) [QJF82604.1]
GT51 (4): HHJ43_19150 (MrcB) [QJF85769.1]; HHJ43_06705 (PbpC) [QJF83524.1]; HHJ43_01790 (MrcA) [QJF82627.1]; HHJ43_02625 (MtgA) [QJF82784.1]
GT56 (1): HHJ43_23555 (RffT) [QJF86549.1]
GT83 (1): HHJ43_07935 (ArnT) [QJF83755.1]
GT107+GT107 (1): HHJ43_03965 [QJF83039.1]
GT119 (2): HHJ43_19445 (FtsW) [QJF85827.1]; HHJ43_16880 (MrdB) [QJF85360.1]
GT120 (1): HHJ43_23550 (WzyE) [QJF86548.1]
GT121 (1): HHJ43_00520 [QJF82388.1]
GTnc (2): HHJ43_03925 [QJF83032.1]; HHJ43_17235 (NrfB) [QJF85425.1]
CE8 (1): HHJ43_16125 [QJF85238.1]
CE9 (2): HHJ43_16680 (NagA) [QJF85328.1]; HHJ43_02975 (NagA) [QJF82850.1]
CE11 (1): HHJ43_19410 (LpxC) [QJF85820.1]
CBM34+GH13 (1): HHJ43_17940 (MalZ) [QJF85560.1]
CBM48+GH13 (2): HHJ43_01595 (GlgB) [QJF82590.1]; HHJ43_01600 (GlgX) [QJF82591.1]
CBM50 (4): HHJ43_10060 (MepM) [QJF84139.1]; HHJ43_04875 [QJF83194.1]; HHJ43_05630 (NlpD) [QJF83333.1]; HHJ43_06075 (KbP) [QJF83414.1]

Together, these records describe Escherichia coli SCU-301.